Organism: Microbacterium lemovicicum. Proteins placed by automatic annotation (unreviewed entries).

Sub-pathway: protein N(6)-(lipoyl)lysine from octanoyl-[acyl-carrier-protein]
Step 1 of 2: lipoyl(octanoyl) transferase (EC 2.3.1.181). Genes: lipB (CVS47_01656, A0A3S9WAC9)
  octanoyl-[ACP] + L-lysyl-[protein] = N(6)-octanoyl-L-lysyl-[protein] + holo-[ACP] + H(+) [RHEA:17665]
Step 2 of 2: lipoyl synthase (EC 2.8.1.8). Genes: lipA (CVS47_01657, A0A3Q9J2H4)
  [[Fe-S] cluster scaffold protein carrying a second [4Fe-4S](2+) cluster] + N(6)-octanoyl-L-lysyl-[protein] + 2 oxidized [2Fe-2S]-[ferredoxin] + 2 S-adenosyl-L-methionine + 4 H(+) = [[Fe-S] cluster scaffold protein] + N(6)-[(R)-dihydrolipoyl]-L-lysyl-[protein] + 4 Fe(3+) + 2 hydrogen sulfide + 2 5'-deoxyadenosine + 2 L-methionine + 2 reduced [2Fe-2S]-[ferredoxin] [RHEA:16585]

Pathway: protein lipoylation via endogenous pathway (protein modification) in Microbacterium lemovicicum.
